# beta-Lactam resistance - Methyloradius palustris
KEGG pathway mpau01501
Organism: Methyloradius palustris (Prokaryotes > Bacteria > Betaproteobacteria > Methyloradius)
Derived from the reference map by orthology, which does not show that the pathway is active here.
Only part of this genome's gene assignments is listed here.
Class: Human Diseases > Drug resistance: antimicrobial

The beta-lactam antibiotics are the most widely used group of antibiotics, which exert their effect by interfering with the structural crosslinking of peptidoglycans in bacterial cell walls. Over the past decades, a rapid increase in the number of beta-lactam-resistant clinical isolates is observed. Bacterial resistance to beta-lactam antibiotics can be achieved by any of the following strategies: producing inactivating enzymes called beta-lactamases, altering the beta-lactam targets of penicillin-binding proteins (PBPs), reducing transport of beta-lactams into the periplasmic space via changes in porins, and using the mechanisms for exclusion of beta-lactams by way of efflux pumps. Resistance may result from intrinsic properties of organisms, through gene mutations, and through plasmid- and transposon-specified genes.

[Interactions and regulation (reference wiring, genes placed by orthology)]
beta-Lactam antibiotics inhibits ZMTM_23330 [mrcA], mrdA, pbpB and the complex of ZMTM_00220 [acrA] + ZMTM_12080 [tolC] group (ZMTM_12080 [tolC], ZMTM_18550 [tolC], ZMTM_18590 [tolC], ZMTM_05300 [oprM]).
beta-Lactam antibiotics indirectly activates ZMTM_23530 [ampG].
ZMTM_23530 [ampG] indirectly activates nagZ.

[Genes]
nagZ (ZMTM_08950): beta-hexosaminidase [K01207; EC 3.2.1.52]
ZMTM_00220: hemolysin secretion protein D [K03585]
pbpB (ZMTM_21560): penicillin-binding protein [K03587; EC 3.4.16.4]
ZMTM_23330: penicillin-binding protein [K05366; EC 2.4.99.28, 3.4.16.4]
mrdA (ZMTM_23660): penicillin-binding protein [K05515; EC 3.4.16.4]
ZMTM_23530: MFS transporter, PAT family, beta-lactamase induction signal transducer AmpG [K08218]
ZMTM_12080: outer membrane protein [K12340]
ZMTM_18550: outer membrane protein [K12340]
ZMTM_18590: outer membrane protein [K12340]
ZMTM_05300: MarR family transcriptional regulator [K18139]
